# Photosynthesis > photophosphorylation > chlororespiration > NADH dehydrogenase-like (NDH) complex > lumen subcomplex L > component PnsL5

Organism: Utricularia gibba
Source: MapMan bin assignment (PLAZA 5.0)

Genes assigned to this bin (1):
- unitig_8.g2898

Identifier: 1.1.8.1.4.5
Parent bin: Photosynthesis > photophosphorylation > chlororespiration > NADH dehydrogenase-like (NDH) complex > lumen subcomplex L
